# Solute transport > carrier-mediated transport > APC superfamily > NCS-1 family

Organism: Citrus clementina
Source: MapMan bin assignment (PLAZA 5.0)

Solute transport > carrier-mediated transport > APC superfamily > NCS-1 family > nucleobase cation transporter (PLUTO) (1):
LOC18038641

Identifier: 24.2.3.2
Parent bin: Solute transport > carrier-mediated transport > APC superfamily
Child terms with annotated genes: Solute transport > carrier-mediated transport > APC superfamily > NCS-1 family > nucleobase cation transporter (PLUTO) (1)
